# Biosynthesis of various siderophores - Mesorhizobium sp. WSM1497
KEGG pathway mesw00975
Organism: Mesorhizobium sp. WSM1497 (Prokaryotes > Bacteria > Alphaproteobacteria > Mesorhizobium)
Derived from the reference map by orthology, which does not show that the pathway is active here.
Class: Metabolism > Biosynthesis of other secondary metabolites

Reactions
L-Lysine => N6-Hydroxy-L-lysine. L-Lysine + Oxygen + NADPH + H+ <=> N6-Hydroxy-L-lysine + NADP+ + H2O (R00448, EC 1.14.13.59). Catalysed by lysine N6-hydroxylase: A9K65_031345.
L-Ornithine <=> D-Ornithine (R00672, EC 5.1.1.12). Catalysed by ornithine racemase: A9K65_031235, A9K65_031925.
Links L-Aspartate 4-semialdehyde and L-2,4-Diaminobutanoate. L-Glutamate + L-Aspartate 4-semialdehyde <=> 2-Oxoglutarate + L-2,4-Diaminobutanoate (R06977, EC 2.6.1.76). Catalysed by diaminobutyrate-2-oxoglutarate transaminase: A9K65_031305.
